Glyoxylate and dicarboxylate metabolism - Acyrthosiphon pisum (pea aphid)
KEGG pathway api00630
Organism: Acyrthosiphon pisum (pea aphid) (Eukaryotes > Animals > Insects > other Insecta)
The steps and any description are KEGG's general ones. This genome's genes are matched to them by orthology.
Class: Metabolism > Carbohydrate metabolism

Photorespiration (module M00532, partly present):
(1) D-Ribulose 1,5-bisphosphate => 2-Phosphoglycolate + 3-Phospho-D-glycerate. Reaction R03140. No gene is listed for this step.
(2) 2-Phosphoglycolate => Glycolate. Reaction R01334. No gene is listed for this step.
(3) Glycolate + Oxygen <=> Glyoxylate + Hydrogen peroxide (R00475, EC 1.1.3.15). Catalysed by (S)-2-hydroxy-acid oxidase: Hao (100168515).
(4) Hydrogen peroxide => Oxygen. 2 Hydrogen peroxide <=> Oxygen + 2 H2O (R00009, EC 1.11.1.6). Catalysed by catalase: Cat (100159682).
(5) From the product of step 3: Glyoxylate + L-Glutamate => 2-Oxoglutarate + Glycine. Glycine + 2-Oxoglutarate <=> Glyoxylate + L-Glutamate (R00372, EC 2.6.1.44). Catalysed by alanine-glyoxylate transaminase / (R)-3-amino-2-methylpropionate-pyruvate transaminase: 100163196.
* Alternative to step 5: Glyoxylate => Glycine. L-Alanine + Glyoxylate <=> Pyruvate + Glycine (R00369, EC 2.6.1.44). Catalysed by alanine-glyoxylate transaminase / (R)-3-amino-2-methylpropionate-pyruvate transaminase: 100163196.
(6) Glycine => L-Serine. 5,10-Methylenetetrahydrofolate + Glycine + H2O <=> Tetrahydrofolate + L-Serine (R00945, EC 2.1.2.1). Catalysed by glycine hydroxymethyltransferase: Shmt (100159628).
(7) L-Serine + Glyoxylate => Hydroxypyruvate + Glycine. Reaction R00588. No gene is listed for this step.
(8) Hydroxypyruvate => D-Glycerate. D-Glycerate + NAD+ <=> Hydroxypyruvate + NADH + H+ (R01388, EC 1.1.1.81). Catalysed by glyoxylate/hydroxypyruvate reductase: 100160394, 100160724, 100162566, 100167268, 100571998. Alternatively: D-Glycerate + NADP+ <=> Hydroxypyruvate + NADPH + H+ (R01392, EC 1.1.1.79, 1.1.1.81). Catalysed by glyoxylate/hydroxypyruvate reductase: 100160394, 100160724, 100162566, 100167268, 100571998.
(9) D-Glycerate => 3-Phospho-D-glycerate. Reaction R01514. No gene is listed for this step.
(10) From the product of step 7: Glycine => Ammonia. Glycine + Tetrahydrofolate + NAD+ <=> 5,10-Methylenetetrahydrofolate + Ammonia + CO2 + NADH + H+ (R01221, EC 1.4.1.27). Catalysed by glycine cleavage system P protein (glycine dehydrogenase): 100164013; dihydrolipoyl dehydrogenase: 100162429; glycine cleavage system T protein (aminomethyltransferase): 100161583; glycine cleavage system H protein: ppl (100169052).

Glyoxylate cycle (module M00012, partly present):
(1) Acetyl-CoA + Oxaloacetate <=> Citrate. Citrate + CoA <=> Acetyl-CoA + H2O + Oxaloacetate (R00351, EC 2.3.3.1). Catalysed by citrate synthase: kdn (100162475).
(2) Citrate <=> cis-Aconitate. Citrate <=> cis-Aconitate + H2O (R01325, EC 4.2.1.3). Catalysed by aconitate hydratase: 100167414, 100169442.
(3) cis-Aconitate <=> Isocitrate. Isocitrate <=> cis-Aconitate + H2O (R01900, EC 4.2.1.3). Catalysed by aconitate hydratase: 100167414, 100169442.
(4) Isocitrate => Glyoxylate. Reaction R00479. No gene is listed for this step.
(5) Acetyl-CoA + Glyoxylate => (S)-Malate. Reaction R00472 or R00473 then R10612. No gene is listed for this step.
(6) (S)-Malate <=> Oxaloacetate. (S)-Malate + NAD+ <=> Oxaloacetate + NADH + H+ (R00342, EC 1.1.1.37). Catalysed by malate dehydrogenase: 100160021, 100163431, 100163591; malate dehydrogenase: Mdh2 (100145825).

Further reactions:
* Acetyl-CoA => Acetoacetyl-CoA. 2 Acetyl-CoA <=> CoA + Acetoacetyl-CoA (R00238, EC 2.3.1.9). Catalysed by acetyl-CoA C-acetyltransferase: 100161259, Acat1 (100162752), 100162815, 100164451, 100165942.
* Glycolate <=> Glyoxylate. Glycolate + NADP+ <=> Glyoxylate + NADPH + H+ (R00465, EC 1.1.1.79). Catalysed by glyoxylate/hydroxypyruvate reductase: 100160394, 100160724, 100162566, 100167268, 100571998.
* L-Glutamate => L-Glutamine. ATP + L-Glutamate + Ammonia <=> ADP + Orthophosphate + L-Glutamine (R00253, EC 6.3.1.2). Catalysed by glutamine synthetase: 100159810, Gs2 (100160139), 100165282, 100574604.
* D-Glycerate => 2-Phospho-D-glycerate. D-Glycerate + ATP <=> 2-Phospho-D-glycerate + ADP (R08572, EC 2.7.1.165). Catalysed by glycerate 2-kinase: 100167150.
* Acetate => Acetyl-CoA. ATP + Acetate + CoA <=> AMP + Diphosphate + Acetyl-CoA (R00235, EC 6.2.1.1). Catalysed by acetyl-CoA synthetase: AcCoAS (100163785).
* 4-Hydroxy-2-oxoglutarate <=> Pyruvate + Glyoxylate (R00470, EC 4.1.3.16). Catalysed by 4-hydroxy-2-oxoglutarate aldolase: 100570569.
* N-Formylderivatives => Formate. L-Formylkynurenine + H2O <=> Formate + L-Kynurenine (R01959, EC 3.5.1.9). Catalysed by arylformamidase: KFase (100572435).

Compounds on the reference map, across all species:
Oxygen; CO2; Ammonia; Pyruvate; Acetyl-CoA; L-Glutamate; 2-Oxoglutarate; Hydrogen peroxide; Acetate; Oxaloacetate; Glycine; Succinate; Glyoxylate; Formate; L-Glutamine; L-Serine; Succinyl-CoA; Propanoyl-CoA; Glycerone phosphate; Butanoyl-CoA; (S)-Malate; Citrate; Glycolate; Hydroxypyruvate; 3-Phospho-D-glycerate; Oxalate; D-Glycerate; Glycolaldehyde; Isocitrate; Oxalyl-CoA; Acetoacetyl-CoA; cis-Aconitate; meso-Tartaric acid; 2-Phospho-D-glycerate; (S)-Methylmalonyl-CoA; Formyl-CoA; Crotonoyl-CoA; Pentanoyl-CoA; (R,R)-Tartaric acid; Dihydroxyfumarate; 2-Phosphoglycolate; 4-Hydroxy-2-oxoglutarate; 2-Hydroxy-3-oxopropanoate; D-Ribulose 1,5-bisphosphate; (R)-Methylmalonyl-CoA; Ethylene glycol; Mesaconate; 3-Ethylmalate; 3-Oxalomalate; 3-Propylmalate; Formyl phosphate; 2-Hydroxy-3-oxoadipate; 2-Hydroxy-3-oxosuccinate; trans-2,3-Epoxysuccinate; (R)-3-Hydroxybutanoyl-CoA; L-threo-3-Methylaspartate; L-Malyl-CoA; L-erythro-3-Methylmalyl-CoA; 2-Methylfumaryl-CoA; N-Formylderivatives; (2S)-Ethylmalonyl-CoA; (2S)-Methylsuccinyl-CoA; (2R)-Ethylmalonyl-CoA; D-Ribulose 1-phosphate

Modules complete in this genome:
* Glycine cleavage system (M00621)

Related pathways:
* Glycolysis / Gluconeogenesis; Citrate cycle (TCA cycle); Pentose phosphate pathway; Ascorbate and aldarate metabolism; Fatty acid degradation; Purine metabolism; Alanine, aspartate and glutamate metabolism; Glycine, serine and threonine metabolism; Pyruvate metabolism; Vitamin B6 metabolism; Nitrogen metabolism
